Urate degradation in Pseudoclavibacter chungangensis

Class: Purine metabolism. Proteins placed by automatic annotation (unreviewed entries).

Sub-pathway: (S)-allantoin from urate
Step 1 of 3: factor independent urate hydroxylase (EC 1.7.3.3). Genes: pucL (F8O01_10215, A0A7J5BR50)
  urate + O2 + H2O = 5-hydroxyisourate + H2O2 [RHEA:21368]
